Folate Metabolism in Bacillus panaciterrae DSM 19096
Subsystem of EMBL GEMs Bacillus panaciterrae DSM 19096, a genome-scale metabolic model of Bacillus panaciterrae DSM 19096. It holds 10 reactions and 10 genes.
The model file names no subsystems; reactions are grouped by the subsystem or pathway that their identifiers have in BiGG, VMH, KEGG or MetaCyc, so a group may be only a fragment of its pathway.

1. Alkaline phosphatase  Dihydroneopterin (AKP1), EC 3.1.3.1
   2-Amino-4-hydroxy-6-(erythro-1,2,3-trihydroxypropyl)dihydropteridine triphosphate + 3 H2O → Dihydroneopterin + 2 H+ + 3 Phosphate  (cytosol)
   Genes: WP_028402807.1 or WP_051317322.1

2. Dihydrofolate reductase (DHFOR2)
   7,8-Dihydrofolate + NADP+ ⇌ NADPH + Folate  (cytosol)
   Genes: WP_028399654.1

3. Glycolaldehyde dehydrogenase (GCALDD), EC 1.2.1.21
   Glycolaldehyde + H2O + NAD+ → Glycolate + 2 H+ + NADH  (cytosol)
   Genes: WP_028400092.1

4. 2-amino-4-hydroxy-6-hydroxymethyldihydropteridine diphosphokinase (HPPK)
   ATP + 2 Amino 4 hydroxy 6 hydroxymethyl 7 8 dihydropteridine → AMP + H+ + 2 Amino 4 hydroxy 6 hydroxymethyl 7 8 dihydropteridine diphosphate  (cytosol)
   Genes: WP_028400946.1

5. Dihydropteroate synthase (FOLD3), EC 2.5.1.15
   4-Aminobenzoate + 2 Amino 4 hydroxy 6 hydroxymethyl 7 8 dihydropteridine diphosphate → Dihydropteroate + Diphosphate  (cytosol)
   Genes: WP_028400948.1

6. Methylenetetrahydrofolate dehydrogenase (NADP) (MTHFD), EC 1.5.1.5
   5,10-Methylenetetrahydrofolate + NADP+ ⇌ 5,10-Methenyltetrahydrofolate + NADPH  (cytosol)
   Genes: WP_028399142.1

7. Methenyltetrahydrofolate cyclohydrolase (MTHFC), EC 3.5.4.9
   H2O + 5,10-Methenyltetrahydrofolate ⇌ 10-Formyltetrahydrofolate + H+  (cytosol)
   Genes: WP_028399142.1 or WP_028400043.1

8. Formyltetrahydrofolate deformylase (FTHFD), EC 3.5.1.10
   10-Formyltetrahydrofolate + H2O → Formate + H+ + 5,6,7,8-Tetrahydrofolate  (cytosol)
   Genes: WP_028400155.1

9. Formate-tetrahydrofolate ligase (FTHFLi), EC 6.3.4.3
   ATP + Formate + 5,6,7,8-Tetrahydrofolate → 10-Formyltetrahydrofolate + ADP + Phosphate  (cytosol)
   Genes: WP_028400043.1

10. 5 10 methylenetetrahydrofolatereductase  NADPH (MTHFR3), EC 1.5.1.20
   2 H+ + 5,10-Methylenetetrahydrofolate + NADPH → 5-Methyltetrahydrofolate + NADP+  (cytosol)
   Genes: WP_028399199.1

Genes: WP_028402807.1, WP_051317322.1, WP_028399654.1, WP_028400948.1, WP_028400155.1, WP_028400043.1, WP_028400092.1, WP_028400946.1, WP_028399142.1, WP_028399199.1